# Tryptophan metabolism - Azospirillum sp. TSH100
KEGG pathway azs00380
Organism: Azospirillum sp. TSH100 (Prokaryotes > Bacteria > Alphaproteobacteria > Azospirillum)
Projected from a reference pathway through KEGG orthologs, so not all of it need apply to this organism.
Class: Metabolism > Amino acid metabolism

Reactions:
- L-Tryptophan => L-Formylkynurenine. L-Tryptophan + Oxygen <=> L-Formylkynurenine (R00678, EC 1.13.11.11). Catalysed by tryptophan 2,3-dioxygenase: kynA (E6C72_20890).
- 3-Hydroxy-L-kynurenine => 3-Hydroxyanthranilate. 3-Hydroxy-L-kynurenine + H2O <=> 3-Hydroxyanthranilate + L-Alanine (R02668, EC 3.7.1.3). Catalysed by kynureninase: kynU (E6C72_20885).
- 2-Amino-3-carboxymuconate semialdehyde => 2-Aminomuconate semialdehyde. 2-Amino-3-carboxymuconate semialdehyde <=> 2-Aminomuconate semialdehyde + CO2 (R04323, EC 4.1.1.45). Catalysed by aminocarboxymuconate-semialdehyde decarboxylase: E6C72_20310, E6C72_20385.
- 3-Hydroxyanthranilate => Cinnavalininate. 2 3-Hydroxyanthranilate + 4 Oxygen <=> Cinnavalininate + 2 Superoxide + 2 Hydrogen peroxide + 2 H+ (R02670, EC 1.11.1.6). Catalysed by catalase: E6C72_19420.
- Indole-3-acetaldehyde => Indole-3-acetate. Indole-3-acetaldehyde + NAD+ + H2O <=> Indole-3-acetate + NADH + H+ (R02678, EC 1.2.1.3). Catalysed by aldehyde dehydrogenase (NAD+): E6C72_17880, E6C72_22830, E6C72_24030, E6C72_28585.
- (Indol-3-yl)acetamide => Indole-3-acetate. (Indol-3-yl)acetamide + H2O <=> Indole-3-acetate + Ammonia (R03096, EC 3.5.1.4). Catalysed by amidase: E6C72_21890, E6C72_24020, E6C72_25085.
- L-Formylkynurenine => Formylanthranilate. L-Formylkynurenine + H2O <=> Formylanthranilate + L-Alanine (R03936, EC 3.7.1.3). Catalysed by kynureninase: kynU.
- L-Kynurenine => Anthranilate. L-Kynurenine + H2O <=> Anthranilate + L-Alanine (R00987, EC 3.7.1.3). Catalysed by kynureninase: kynU.
- 3-Hydroxykynurenamine => 4,8-Dihydroxyquinoline. 3-Hydroxykynurenamine + Oxygen <=> 4,8-Dihydroxyquinoline + Ammonia + Hydrogen peroxide (R04907, EC 1.4.3.4). Catalysed by monoamine oxidase: E6C72_24010.
- 2-Oxoadipate => Glutaryl-CoA. 2-Oxoadipate + CoA + NAD+ <=> Glutaryl-CoA + CO2 + NADH + H+ (R01933, EC 1.2.1.-). Catalysed by dihydrolipoyl dehydrogenase: E6C72_02520, lpdA (E6C72_10760); 2-oxoglutarate dehydrogenase E2 component (dihydrolipoamide succinyltransferase): odhB (E6C72_05790).
- Glutaryl-CoA => Crotonoyl-CoA. Glutaryl-CoA + Electron-transferring flavoprotein <=> Crotonoyl-CoA + Reduced electron-transferring flavoprotein + CO2 (R02488, EC 1.3.8.6). Catalysed by glutaryl-CoA dehydrogenase: E6C72_26340.
- Crotonoyl-CoA => (S)-3-Hydroxybutanoyl-CoA. (S)-3-Hydroxybutanoyl-CoA <=> Crotonoyl-CoA + H2O (R03026, EC 4.2.1.17). Catalysed by enoyl-CoA hydratase: E6C72_05295.
- Acetoacetyl-CoA => Acetyl-CoA. 2 Acetyl-CoA <=> CoA + Acetoacetyl-CoA (R00238, EC 2.3.1.9). Catalysed by acetyl-CoA C-acetyltransferase: E6C72_01520, E6C72_14300, E6C72_18430, E6C72_18655, E6C72_21395.
- 5-Hydroxykynurenamine => 4,6-Dihydroxyquinoline. 5-Hydroxykynurenamine + H2O + Oxygen <=> 4,6-Dihydroxyquinoline + Ammonia + Hydrogen peroxide + H2O (R04908, EC 1.4.3.4). Catalysed by monoamine oxidase: E6C72_24010.
- Serotonin => 5-Hydroxyindoleacetaldehyde. Serotonin + H2O + Oxygen <=> 5-Hydroxyindoleacetaldehyde + Ammonia + Hydrogen peroxide (R02908, EC 1.4.3.4). Catalysed by monoamine oxidase: E6C72_24010.
- 5-Hydroxyindoleacetaldehyde => 5-Hydroxyindoleacetate. 5-Hydroxyindoleacetaldehyde + NAD+ + H2O <=> 5-Hydroxyindoleacetate + H+ + NADH (R04903, EC 1.2.1.3). Catalysed by aldehyde dehydrogenase (NAD+): E6C72_17880, E6C72_22830, E6C72_24030, E6C72_28585.
- Tryptamine => Indole-3-acetaldehyde. Tryptamine + H2O + Oxygen <=> Indole-3-acetaldehyde + Ammonia + Hydrogen peroxide (R02173, EC 1.4.3.4). Catalysed by monoamine oxidase: E6C72_24010.
